Clusters of the STRING functional association network
Organism: Solanum tuberosum

Mixed, incl. Purine nucleoside catabolic process, and Adenosine deaminase activity: M0ZZP5_SOLTU, M0ZZP6_SOLTU, M1A2Z3_SOLTU, M1A957_SOLTU, M1A958_SOLTU, M1A959_SOLTU, M1ADW2_SOLTU, M1B3D8_SOLTU, M1B4Q5_SOLTU, M1BAT1_SOLTU, M1BCD4_SOLTU, M1BM17_SOLTU, M1BYG7_SOLTU, M1C3V4_SOLTU, M1CCM8_SOLTU, M1CQT8_SOLTU, M1CU72_SOLTU, M1CV96_SOLTU, M1CZK4_SOLTU, M1D4Z4_SOLTU, M1D6B9_SOLTU, Q3HVN6_SOLTU
Ribonucleoside hydrolase-like, and Adenine salvage: M0ZZP5_SOLTU, M0ZZP6_SOLTU, M1ADW2_SOLTU, M1B3D8_SOLTU, M1BAT1_SOLTU, M1BCD4_SOLTU, M1CU72_SOLTU, M1CV96_SOLTU, M1CZK4_SOLTU, M1D6B9_SOLTU
Inosine/uridine-preferring nucleoside hydrolase, and Pyrimidine catabolism: M0ZZP6_SOLTU, M1B3D8_SOLTU, M1BAT1_SOLTU, M1BCD4_SOLTU, M1CV96_SOLTU
Adenosine deaminase activity: M1B4Q5_SOLTU, M1BM17_SOLTU, M1BYG7_SOLTU, M1C3V4_SOLTU, M1CCM8_SOLTU, Q3HVN6_SOLTU
Mixed, incl. Sulfur metabolism, and Glutathione synthesis and recycling: M0ZG73_SOLTU, M0ZHA9_SOLTU, M0ZI57_SOLTU, M0ZJX7_SOLTU, M0ZKT6_SOLTU, M0ZUS1_SOLTU, M0ZX60_SOLTU, M0ZZ88_SOLTU, M1A102_SOLTU, M1A263_SOLTU, M1A7Z6_SOLTU, M1AA54_SOLTU, M1AD62_SOLTU, M1AFD8_SOLTU, M1AG44_SOLTU, M1AG54_SOLTU, M1AG70_SOLTU, M1AH87_SOLTU, M1AIA2_SOLTU, M1AJK1_SOLTU, M1AKI5_SOLTU, M1ANC4_SOLTU, M1ANJ7_SOLTU, M1AW94_SOLTU, M1AWB9_SOLTU, M1B0C3_SOLTU, M1B1K8_SOLTU, M1B970_SOLTU, Apsr1, Met3-2, M1BRD7_SOLTU, M1BSR3_SOLTU, M1BXH9_SOLTU, M1BXM9_SOLTU, M1C0N9_SOLTU, M1C192_SOLTU, M1C1D1_SOLTU, M1C2Q6_SOLTU, M1C6I2_SOLTU, M1CBR0_SOLTU, M1CG30_SOLTU, M1CQA8_SOLTU, M1CSC4_SOLTU, M1CTJ1_SOLTU, M1CVC1_SOLTU, M1CW49_SOLTU, M1CYB5_SOLTU, M1D0L7_SOLTU, M1D2A9_SOLTU, M1D2D5_SOLTU, M1D395_SOLTU, LAP, PCAS-1, PCAS-2
Mixed, incl. Sulfur metabolism, and L-3-cyanoalanine synthase activity: M0ZG73_SOLTU, M0ZI57_SOLTU, M0ZUS1_SOLTU, M0ZX60_SOLTU, M0ZZ88_SOLTU, M1A102_SOLTU, M1A263_SOLTU, M1AA54_SOLTU, M1AFD8_SOLTU, M1AG44_SOLTU, M1AG54_SOLTU, M1AG70_SOLTU, M1AIA2_SOLTU, M1AJK1_SOLTU, M1ANJ7_SOLTU, M1B0C3_SOLTU, M1B1K8_SOLTU, M1B970_SOLTU, Apsr1, Met3-2, M1BRD7_SOLTU, M1BSR3_SOLTU, M1BXH9_SOLTU, M1BXM9_SOLTU, M1C192_SOLTU, M1C1D1_SOLTU, M1C6I2_SOLTU, M1CBR0_SOLTU, M1CG30_SOLTU, M1CQA8_SOLTU, M1CW49_SOLTU, M1D2D5_SOLTU
Sulfur metabolism, and L-3-cyanoalanine synthase activity: M0ZG73_SOLTU, M0ZUS1_SOLTU, M0ZX60_SOLTU, M1A102_SOLTU, M1A263_SOLTU, M1AA54_SOLTU, M1AFD8_SOLTU, M1AG44_SOLTU, M1AG54_SOLTU, M1AG70_SOLTU, M1AIA2_SOLTU, M1AJK1_SOLTU, M1ANJ7_SOLTU, M1B1K8_SOLTU, M1B970_SOLTU, Apsr1, Met3-2, M1BRD7_SOLTU, M1BSR3_SOLTU, M1BXM9_SOLTU, M1C1D1_SOLTU, M1C6I2_SOLTU, M1CBR0_SOLTU, M1CG30_SOLTU, M1CQA8_SOLTU, M1D2D5_SOLTU
Sulfur metabolism, and FAD biosynthetic process: M0ZUS1_SOLTU, M0ZX60_SOLTU, M1A263_SOLTU, M1AA54_SOLTU, M1AFD8_SOLTU, M1AG44_SOLTU, M1AG54_SOLTU, M1AG70_SOLTU, M1AJK1_SOLTU, M1ANJ7_SOLTU, M1B1K8_SOLTU, Apsr1, Met3-2, M1BRD7_SOLTU, M1BSR3_SOLTU, M1BXM9_SOLTU, M1C1D1_SOLTU, M1C6I2_SOLTU, M1CQA8_SOLTU
Sulfate assimilation, and Phosphoadenosine phosphosulphate reductase: M0ZUS1_SOLTU, M0ZX60_SOLTU, M1A263_SOLTU, M1AG54_SOLTU, M1AJK1_SOLTU, M1B1K8_SOLTU, Apsr1, Met3-2, M1BRD7_SOLTU, M1BXM9_SOLTU, M1C1D1_SOLTU, M1C6I2_SOLTU, M1CQA8_SOLTU
Adenylylsulfate kinase activity, and Sulfate reduction: M0ZUS1_SOLTU, M1A263_SOLTU, M1B1K8_SOLTU, Apsr1, Met3-2, M1BRD7_SOLTU, M1BXM9_SOLTU
Mixed, incl. Glutathione synthesis and recycling, and Cytosol aminopeptidase family, catalytic domain: M0ZHA9_SOLTU, M0ZJX7_SOLTU, M0ZKT6_SOLTU, M1AD62_SOLTU, M1AH87_SOLTU, M1AKI5_SOLTU, M1ANC4_SOLTU, M1AW94_SOLTU, M1AWB9_SOLTU, M1C0N9_SOLTU, M1C2Q6_SOLTU, M1CSC4_SOLTU, M1CVC1_SOLTU, M1CYB5_SOLTU, M1D0L7_SOLTU, M1D2A9_SOLTU, M1D395_SOLTU, LAP, PCAS-1, PCAS-2
Glutathione synthesis and recycling, and Cytosol aminopeptidase family, catalytic domain: M0ZHA9_SOLTU, M0ZJX7_SOLTU, M1AD62_SOLTU, M1AH87_SOLTU, M1AKI5_SOLTU, M1ANC4_SOLTU, M1AW94_SOLTU, M1AWB9_SOLTU, M1CSC4_SOLTU, M1CVC1_SOLTU, M1CYB5_SOLTU, LAP
Gamma-glutamyltranspeptidase, and Glutathione biosynthetic process: M0ZHA9_SOLTU, M1AD62_SOLTU, M1AW94_SOLTU, M1CSC4_SOLTU, M1CYB5_SOLTU
Cysteine catabolic process, and Cysteine synthase: M0ZKT6_SOLTU, M1C0N9_SOLTU, M1D0L7_SOLTU, M1D395_SOLTU, PCAS-1, PCAS-2
Iron-sulfur cluster assembly, and Glutaredoxin, PICOT-like: M0ZHR6_SOLTU, M0ZS96_SOLTU, M0ZS97_SOLTU, M0ZXD8_SOLTU, M0ZZG9_SOLTU, M1A271_SOLTU, M1A2Y8_SOLTU, M1A4M8_SOLTU, M1A803_SOLTU, M1A804_SOLTU, M1AI38_SOLTU, M1AJG9_SOLTU, M1AMF9_SOLTU, M1ANK0_SOLTU, M1AQ63_SOLTU, M1AUJ4_SOLTU, M1AYG0_SOLTU, M1B1N7_SOLTU, M1B2B4_SOLTU, M1B618_SOLTU, M1B7C2_SOLTU, M1BD52_SOLTU, M1BEI3_SOLTU, M1BJJ2_SOLTU, M1BN59_SOLTU, M1BPS9_SOLTU, M1BRT9_SOLTU, M1BSA3_SOLTU, M1BSF3_SOLTU, M1BU13_SOLTU, M1BX55_SOLTU, M1C012_SOLTU, M1C2W0_SOLTU, M1C7Q8_SOLTU, M1C7T4_SOLTU, M1CAK5_SOLTU, M1CBP1_SOLTU, M1CE22_SOLTU, M1CGY9_SOLTU, M1CIE4_SOLTU, M1CJ06_SOLTU, M1CN12_SOLTU, M1CRY0_SOLTU, NBP35, M1CUT5_SOLTU, M1CX55_SOLTU, M1CYC4_SOLTU, M1D101_SOLTU, M1D1L5_SOLTU, M1D428_SOLTU, M1DF68_SOLTU
Iron-sulfur cluster assembly, and Prosthetic group metabolic process: M0ZS96_SOLTU, M0ZS97_SOLTU, M0ZXD8_SOLTU, M1A271_SOLTU, M1A2Y8_SOLTU, M1A803_SOLTU, M1A804_SOLTU, M1AI38_SOLTU, M1AMF9_SOLTU, M1ANK0_SOLTU, M1AQ63_SOLTU, M1AUJ4_SOLTU, M1B1N7_SOLTU, M1B618_SOLTU, M1B7C2_SOLTU, M1BD52_SOLTU, M1BJJ2_SOLTU, M1BN59_SOLTU, M1BPS9_SOLTU, M1BRT9_SOLTU, M1BSF3_SOLTU, M1BU13_SOLTU, M1BX55_SOLTU, M1C012_SOLTU, M1C2W0_SOLTU, M1C7Q8_SOLTU, M1C7T4_SOLTU, M1CAK5_SOLTU, M1CBP1_SOLTU, M1CGY9_SOLTU, M1CJ06_SOLTU, M1CN12_SOLTU, M1CYC4_SOLTU, M1D101_SOLTU, M1D428_SOLTU, M1DF68_SOLTU
Iron-sulfur cluster assembly, and Adrenodoxin, iron-sulphur binding site: M0ZS96_SOLTU, M0ZS97_SOLTU, M0ZXD8_SOLTU, M1A271_SOLTU, M1A2Y8_SOLTU, M1A803_SOLTU, M1A804_SOLTU, M1AI38_SOLTU, M1AMF9_SOLTU, M1ANK0_SOLTU, M1AQ63_SOLTU, M1AUJ4_SOLTU, M1B1N7_SOLTU, M1B7C2_SOLTU, M1BJJ2_SOLTU, M1BN59_SOLTU, M1BPS9_SOLTU, M1BRT9_SOLTU, M1BU13_SOLTU, M1BX55_SOLTU, M1C012_SOLTU, M1C7Q8_SOLTU, M1C7T4_SOLTU, M1CAK5_SOLTU, M1CBP1_SOLTU, M1CGY9_SOLTU, M1CJ06_SOLTU, M1CYC4_SOLTU, M1D101_SOLTU, M1D428_SOLTU, M1DF68_SOLTU
Iron-sulfur cluster assembly, and Adrenodoxin, iron-sulphur binding site: M0ZS96_SOLTU, M0ZS97_SOLTU, M0ZXD8_SOLTU, M1A2Y8_SOLTU, M1A803_SOLTU, M1AI38_SOLTU, M1ANK0_SOLTU, M1AQ63_SOLTU, M1B7C2_SOLTU, M1BJJ2_SOLTU, M1BN59_SOLTU, M1BPS9_SOLTU, M1BRT9_SOLTU, M1BX55_SOLTU, M1C7Q8_SOLTU, M1C7T4_SOLTU, M1CAK5_SOLTU, M1CGY9_SOLTU, M1CJ06_SOLTU, M1D101_SOLTU, M1DF68_SOLTU
Mitochondrial iron-sulfur cluster biogenesis, and NifU-like domain: M1A803_SOLTU, M1AI38_SOLTU, M1ANK0_SOLTU, M1B7C2_SOLTU, M1BJJ2_SOLTU, M1BX55_SOLTU, M1C7T4_SOLTU, M1CAK5_SOLTU, M1CGY9_SOLTU, M1D101_SOLTU, M1DF68_SOLTU
Mixed, incl. Adrenodoxin, iron-sulphur binding site, and NifU-like N terminal domain: M1ANK0_SOLTU, M1CAK5_SOLTU, M1CGY9_SOLTU, M1D101_SOLTU, M1DF68_SOLTU
Protein maturation by iron-sulfur cluster transfer, and YgfZ/GcvT conserved site: M0ZS96_SOLTU, M0ZXD8_SOLTU, M1BN59_SOLTU, M1BPS9_SOLTU, M1C7Q8_SOLTU, M1CJ06_SOLTU
Mixed, incl. SUF system FeS cluster assembly, SufBD, and Prosthetic group metabolic process: M1A271_SOLTU, M1A804_SOLTU, M1AMF9_SOLTU, M1AUJ4_SOLTU, M1B1N7_SOLTU, M1BU13_SOLTU, M1C012_SOLTU, M1CBP1_SOLTU, M1CYC4_SOLTU, M1D428_SOLTU
Aminotransferase class V domain, and NifU-like N terminal domain: M1AUJ4_SOLTU, M1B1N7_SOLTU, M1BU13_SOLTU, M1C012_SOLTU, M1D428_SOLTU
Iron-sulfur cluster assembly, and Glutaredoxin, PICOT-like: M0ZHR6_SOLTU, M0ZZG9_SOLTU, M1A4M8_SOLTU, M1AJG9_SOLTU, M1AYG0_SOLTU, M1B2B4_SOLTU, M1BEI3_SOLTU, M1BSA3_SOLTU, M1CE22_SOLTU, M1CIE4_SOLTU, M1CRY0_SOLTU, NBP35, M1CUT5_SOLTU, M1CX55_SOLTU, M1D1L5_SOLTU
Glutaredoxin, PICOT-like, and BolA protein: M0ZZG9_SOLTU, M1A4M8_SOLTU, M1B2B4_SOLTU, M1CIE4_SOLTU, M1CRY0_SOLTU, M1CX55_SOLTU
MIP18 family, and Mrp, conserved site: M1AJG9_SOLTU, M1BEI3_SOLTU, M1BSA3_SOLTU, M1CE22_SOLTU, M1CUT5_SOLTU
Polyamine metabolic process, and Aliphatic-amine oxidase activity: M0ZHI2_SOLTU, M0ZJ08_SOLTU, M0ZMG3_SOLTU, M0ZN12_SOLTU, M0ZXD9_SOLTU, SpdSy, M1A995_SOLTU, M1AC39_SOLTU, M1AID3_SOLTU, M1AM27_SOLTU, M1B1K3_SOLTU, M1B5K6_SOLTU, M1B6T2_SOLTU, M1BAZ8_SOLTU, M1BCC8_SOLTU, M1BFS3_SOLTU, M1BFZ2_SOLTU, M1BIG2_SOLTU, M1BN80_SOLTU, M1BQ51_SOLTU, M1BQU3_SOLTU, M1BW88_SOLTU, M1BWK2_SOLTU, M1BXE0_SOLTU, M1C4I0_SOLTU, M1C867_SOLTU, M1C8T8_SOLTU, M1C9K5_SOLTU, M1CEP0_SOLTU, M1CFN5_SOLTU, M1CJ97_SOLTU, M1CKE9_SOLTU, M1CT70_SOLTU, M1CY90_SOLTU, M1D3J5_SOLTU, M1D4S2_SOLTU, M1D4S5_SOLTU, M1D517_SOLTU, M1DC10_SOLTU, M1DMW8_SOLTU, M1DUC0_SOLTU, SAMDC, CPA
Polyamine metabolic process, and Copper amine oxidase: M0ZHI2_SOLTU, M0ZJ08_SOLTU, M0ZN12_SOLTU, SpdSy, M1A995_SOLTU, M1AC39_SOLTU, M1AID3_SOLTU, M1AM27_SOLTU, M1B1K3_SOLTU, M1B5K6_SOLTU, M1B6T2_SOLTU, M1BAZ8_SOLTU, M1BFS3_SOLTU, M1BFZ2_SOLTU, M1BIG2_SOLTU, M1BN80_SOLTU, M1BQ51_SOLTU, M1BQU3_SOLTU, M1BXE0_SOLTU, M1C4I0_SOLTU, M1C867_SOLTU, M1C8T8_SOLTU, M1C9K5_SOLTU, M1CEP0_SOLTU, M1CJ97_SOLTU, M1CT70_SOLTU, M1CY90_SOLTU, M1D4S2_SOLTU, M1D4S5_SOLTU, M1D517_SOLTU, M1DC10_SOLTU, M1DUC0_SOLTU, SAMDC, CPA
Polyamine metabolic process: M0ZJ08_SOLTU, M0ZN12_SOLTU, SpdSy, M1AC39_SOLTU, M1AID3_SOLTU, M1AM27_SOLTU, M1B6T2_SOLTU, M1BAZ8_SOLTU, M1BQU3_SOLTU, M1C867_SOLTU, M1C8T8_SOLTU, M1CJ97_SOLTU, M1CT70_SOLTU, M1D517_SOLTU, SAMDC, CPA
Flavin amine oxidase, and Spermidine/spermine synthase, eukaryotes: M0ZJ08_SOLTU, M1AID3_SOLTU, M1AM27_SOLTU, M1BAZ8_SOLTU, M1BQU3_SOLTU, M1C867_SOLTU, M1C8T8_SOLTU, M1CT70_SOLTU, M1D517_SOLTU, CPA
Flavin amine oxidase, and Spermine synthase activity: M1AID3_SOLTU, M1AM27_SOLTU, M1BAZ8_SOLTU, M1BQU3_SOLTU, M1CT70_SOLTU
Copper amine oxidase, and Amine Oxidase reactions: M0ZHI2_SOLTU, M1A995_SOLTU, M1B1K3_SOLTU, M1B5K6_SOLTU, M1BFS3_SOLTU, M1BFZ2_SOLTU, M1BIG2_SOLTU, M1BN80_SOLTU, M1BXE0_SOLTU, M1C4I0_SOLTU, M1CY90_SOLTU, M1D4S5_SOLTU, M1DC10_SOLTU, M1DUC0_SOLTU
Amine Oxidase reactions, and Ribosomal protein L37e: M0ZHI2_SOLTU, M1A995_SOLTU, M1B5K6_SOLTU, M1BIG2_SOLTU, M1BXE0_SOLTU
Copper amine oxidase, N3 domain: M1BFZ2_SOLTU, M1BN80_SOLTU, M1C4I0_SOLTU, M1D4S5_SOLTU, M1DC10_SOLTU
Copper amine oxidase, N2 domain, and Mpv17/PMP22: M0ZMG3_SOLTU, M0ZXD9_SOLTU, M1BCC8_SOLTU, M1CFN5_SOLTU, M1CKE9_SOLTU, M1DMW8_SOLTU
Primary amino compound metabolic process, and Proton-coupled neutral amino acid transporters: M1A3G4_SOLTU, M1A9Q5_SOLTU, M1AJ80_SOLTU, M1AZ43_SOLTU, M1B8U0_SOLTU, M1BKG0_SOLTU, M1BKG1_SOLTU, M1BLV7_SOLTU, M1BTT0_SOLTU, M1BYG1_SOLTU, M1D9M3_SOLTU, M1DBC3_SOLTU, M1DR97_SOLTU
Primary amino compound metabolic process, and Phosphoenolpyruvate carboxylase activity: M1A3G4_SOLTU, M1A9Q5_SOLTU, M1B8U0_SOLTU, M1BTT0_SOLTU, M1BYG1_SOLTU, M1D9M3_SOLTU, M1DR97_SOLTU
Terpenoid backbone biosynthesis, and Sesquiterpenoid and triterpenoid biosynthesis: M0ZIF0_SOLTU, M0ZP05_SOLTU, M0ZS19_SOLTU, M0ZS71_SOLTU, M0ZSX7_SOLTU, M0ZV25_SOLTU, M0ZV76_SOLTU, M1AAA6_SOLTU, M1AB35_SOLTU, M1AE33_SOLTU, M1AEP1_SOLTU, M1AGP3_SOLTU, M1AJG6_SOLTU, M1ALJ0_SOLTU, M1ALV9_SOLTU, M1APP8_SOLTU, M1APQ3_SOLTU, M1ARR8_SOLTU, M1ARR9_SOLTU, M1ASH8_SOLTU, M1ASI0_SOLTU, M1AV75_SOLTU, M1AW71_SOLTU, M1B1A9_SOLTU, M1B2G2_SOLTU, M1B520_SOLTU, M1B7I5_SOLTU, M1B9Z9_SOLTU, M1BAJ2_SOLTU, M1BB88_SOLTU, M1BBK8_SOLTU, M1BE35_SOLTU, M1BJT8_SOLTU, M1BMW3_SOLTU, M1BPF8_SOLTU, M1BR22_SOLTU, M1C0L1_SOLTU, M1C2P2_SOLTU, M1C2V8_SOLTU, DXS1, M1C547_SOLTU, M1C5Z2_SOLTU, M1C7S0_SOLTU, M1C850_SOLTU, M1C8D3_SOLTU, M1C9V8_SOLTU, M1CCW9_SOLTU, M1CKI1_SOLTU, M1CP12_SOLTU, M1CSA7_SOLTU, M1CU79_SOLTU, M1CX22_SOLTU, M1D3W2_SOLTU, M1D4Y6_SOLTU, M1DI57_SOLTU, M1DNR0_SOLTU, M1DSI0_SOLTU, M1E0Q1_SOLTU, HMG1, PVS1
Prenyltransferase activity, and Sesquiterpenoid and triterpenoid biosynthesis: M0ZIF0_SOLTU, M0ZP05_SOLTU, M0ZS19_SOLTU, M0ZS71_SOLTU, M0ZSX7_SOLTU, M0ZV25_SOLTU, M0ZV76_SOLTU, M1AAA6_SOLTU, M1AB35_SOLTU, M1AEP1_SOLTU, M1AGP3_SOLTU, M1ALJ0_SOLTU, M1APP8_SOLTU, M1APQ3_SOLTU, M1ARR8_SOLTU, M1ARR9_SOLTU, M1ASH8_SOLTU, M1ASI0_SOLTU, M1B1A9_SOLTU, M1B520_SOLTU, M1B7I5_SOLTU, M1B9Z9_SOLTU, M1BAJ2_SOLTU, M1BB88_SOLTU, M1BE35_SOLTU, M1BPF8_SOLTU, M1BR22_SOLTU, M1C0L1_SOLTU, M1C547_SOLTU, M1C5Z2_SOLTU, M1C7S0_SOLTU, M1C850_SOLTU, M1C8D3_SOLTU, M1CKI1_SOLTU, M1CP12_SOLTU, M1CX22_SOLTU, M1D3W2_SOLTU, M1D4Y6_SOLTU, M1DI57_SOLTU, M1DNR0_SOLTU, M1DSI0_SOLTU, M1E0Q1_SOLTU, PVS1
Prenyltransferase activity, and Sesquiterpenoid and triterpenoid biosynthesis: M0ZP05_SOLTU, M0ZS71_SOLTU, M0ZSX7_SOLTU, M0ZV25_SOLTU, M0ZV76_SOLTU, M1AAA6_SOLTU, M1AB35_SOLTU, M1AEP1_SOLTU, M1AGP3_SOLTU, M1ALJ0_SOLTU, M1APP8_SOLTU, M1APQ3_SOLTU, M1ARR8_SOLTU, M1ARR9_SOLTU, M1ASH8_SOLTU, M1ASI0_SOLTU, M1B520_SOLTU, M1B7I5_SOLTU, M1B9Z9_SOLTU, M1BAJ2_SOLTU, M1BB88_SOLTU, M1BE35_SOLTU, M1BPF8_SOLTU, M1BR22_SOLTU, M1C0L1_SOLTU, M1C547_SOLTU, M1C7S0_SOLTU, M1C850_SOLTU, M1C8D3_SOLTU, M1CP12_SOLTU, M1CX22_SOLTU, M1D3W2_SOLTU, M1D4Y6_SOLTU, M1DI57_SOLTU, M1DNR0_SOLTU, M1DSI0_SOLTU, M1E0Q1_SOLTU, PVS1
